EMBL GEMs Marinibacterium profundimaris 22II1 22F33: Cysteine Metabolism
Organism: Marinibacterium profundimaris 22II1 22F33
13 reactions and 18 genes.
The model file names no subsystems; reactions are grouped by the subsystem or pathway that their identifiers have in BiGG, VMH, KEGG or MetaCyc, so a group may be only a fragment of its pathway.

1. Alanyl aminopeptidase (cys-gly), EC 3.4.13.18
   Cys-Gly + H2O => L-Cysteine + Glycine  (cytosol)
   Genes: WP_088648427.1 or WP_088648623.1 or WP_088649109.1

2. Cysteine synthase  Thiosulfate, EC 2.5.1.47, 2.5.1.49, 4.2.99.8
   O-Acetyl-L-serine + Reduced thioredoxin + Thiosulfate <=> Acetate + L-Cysteine + H+ + Sulfite + Oxidized thioredoxin  (cytosol)
   Genes: WP_088650376.1

3. Cysteine Desulfhydrase, EC 4.4.1.8
   L-Cysteine + H2O => Hydrogen sulfide + Ammonium + Pyruvate  (cytosol)
   Genes: WP_088651541.1

4. Cysteine synthase, EC 2.5.1.65
   O-Acetyl-L-serine + Hydrogen sulfide => Acetate + L-Cysteine + H+  (cytosol)
   Genes: WP_088650376.1 or WP_088651983.1 or WP_088652748.1

5. Cysteine synthase, EC 2.5.1.47, 2.5.1.65
   O-Acetyl-L-serine + Hydrogen sulfide => Acetate + L-Cysteine  (cytosol)
   Genes: WP_088650376.1

6. Sulfite reductase  NADPH2, EC 1.8.1.2
   5 H+ + 3 Nicotinamide adenine dinucleotide phosphate - reduced + Sulfite => 3 H2O + Hydrogen sulfide + 3 Nicotinamide adenine dinucleotide phosphate  (cytosol)
   Genes: WP_054540789.1

7. Sulfate adenyltransferase, EC 2.7.7.4
   ATP + GTP + H2O + Sulfate => Adenosine 5'-phosphosulfate + GDP + Phosphate + Diphosphate  (cytosol)
   Genes: WP_088652350.1

8. Adenylyl-sulfate kinase, EC 2.7.1.25
   Adenosine 5'-phosphosulfate + ATP => ADP + H+ + 3'-Phosphoadenylyl sulfate  (cytosol)
   Genes: WP_088647982.1

9. Phosphoadenylyl-sulfate reductase (thioredoxin), EC 1.8.4.8
   3'-Phosphoadenylyl sulfate + Reduced thioredoxin => 2 H+ + Adenosine 3',5'-bisphosphate + Sulfite + Oxidized thioredoxin  (cytosol)
   Genes: WP_088648512.1 or WP_088648976.1 or WP_088650309.1

10. 3',5'-bisphosphate nucleotidase, EC 3.1.3.7
   H2O + Adenosine 3',5'-bisphosphate => AMP + Phosphate  (cytosol)
   Genes: WP_088648542.1 or WP_088648908.1

11. Phosphoadenylyl-sulfate reductase (glutaredoxin), EC 1.8.4.8
   Glutaredoxin (reduced) + 3'-Phosphoadenylyl sulfate => Glutaredoxin (oxidized) + 2 H+ + Adenosine 3',5'-bisphosphate + Sulfite  (cytosol)
   Genes: WP_088648929.1

12. Serine O-acetyltransferase, EC 2.3.1.30
   Acetyl-CoA + L-Serine <=> O-Acetyl-L-serine + Coenzyme A  (cytosol)
   Genes: WP_088648127.1

13. O-acetyl-L-serine sulfhydrylase, EC 2.5.1.47
   O-Acetyl-L-serine + Thiosulfate => Acetate + S-Sulfo-L-cysteine  (cytosol)
   Genes: WP_088649047.1 or WP_088650376.1

Genes: WP_088647982.1, WP_088650376.1, WP_088648427.1, WP_088648623.1, WP_088649109.1, WP_088648542.1, WP_088648908.1, WP_088651541.1, WP_088651983.1, WP_088652748.1, WP_088648512.1, WP_088648976.1, WP_088650309.1, WP_088648929.1, WP_088652350.1, WP_088648127.1, WP_088649047.1, WP_054540789.1